Alanine and Aspartate Metabolism in Bacillus cellulosilyticus DSM 2522
Subsystem of EMBL GEMs Bacillus cellulosilyticus DSM 2522, a genome-scale metabolic model of Bacillus cellulosilyticus DSM 2522. It holds 7 reactions and 9 genes.
The model file names no subsystems; reactions are grouped by the subsystem or pathway that their identifiers have in BiGG, VMH, KEGG or MetaCyc, so a group may be only a fragment of its pathway.

1. Alanine racemase (ALAR), EC 5.1.1.1
   L-Alanine ⇌ D-Alanine  (cytosol)
   Genes: WP_013486966.1

2. L-alanine transaminase (ALATA_L), EC 2.6.1.2
   2-Oxoglutarate + L-Alanine ⇌ L-Glutamate + Pyruvate  (cytosol)
   Genes: WP_013489954.1

3. L-asparaginase (ASNNpp), EC 3.5.1.38
   L-Asparagine + H2O → L-Aspartate + Ammonium  (periplasm)

4. L-asparaginase (ASNN), EC 3.5.1.38
   L-Asparagine + H2O → L-Aspartate + Ammonium  (cytosol)
   Genes: WP_013488441.1

5. Asparagine synthase (glutamine-hydrolysing) (ASNS1), EC 6.3.5.4
   L-Aspartate + ATP + L-Glutamine + H2O → AMP + L-Asparagine + L-Glutamate + H+ + Diphosphate  (cytosol)
   Genes: WP_013488371.1 or WP_013490165.1

6. L-aspartate oxidase (ASPO1), EC 1.4.3.2
   L-Aspartate + H2O + O2 → Hydrogen peroxide + Ammonium + Oxaloacetate  (cytosol)
   Genes: WP_013488036.1 or WP_041808354.1

7. L-aspartase (ASPT), EC 4.3.1.1
   L-Aspartate → Fumarate + Ammonium  (cytosol)
   Genes: WP_013488882.1 or WP_041809107.1